Virion - Flavivirus and Alphavirus - Oxyura jamaicensis (ruddy duck)
KEGG pathway oja03264
Organism: Oxyura jamaicensis (ruddy duck) (Eukaryotes > Animals > Birds > Anseriformes)
Derived from the reference map by orthology, which does not show that the pathway is active here.
Only part of this genome's gene assignments is listed here.
Class: Genetic Information Processing > Information processing in viruses

[Genes]
- TYRO3 (118167626): TYRO3 protein tyrosine kinase 3 [K05116; EC 2.7.10.1]
- 118155473: C-type lectin domain family 4 member L/M [K06563]
